Glutathione biosynthesis in Amanita muscaria Koide BX008

Class: Sulfur metabolism. Proteins placed by automatic annotation (unreviewed entries).

Sub-pathway: glutathione from L-cysteine and L-glutamate
Step 1 of 2: glutamate--cysteine ligase (EC 6.3.2.2). Genes: M378DRAFT_12774 (A0A0C2WLY6), M378DRAFT_75899 (A0A0C2X9Q7)
  L-cysteine + L-glutamate + ATP = gamma-L-glutamyl-L-cysteine + ADP + phosphate + H(+) [RHEA:13285]
Step 2 of 2: glutathione synthase (EC 6.3.2.3). Genes: M378DRAFT_72735 (A0A0C2XE95)
  gamma-L-glutamyl-L-cysteine + glycine + ATP = glutathione + ADP + phosphate + H(+) [RHEA:13557]
